AGORA2 Stenotrophomonas maltophilia Ab55555: Glyoxylate and dicarboxylate metabolism
Organism: Stenotrophomonas maltophilia Ab55555
10 reactions and 23 genes.

1. (R)-3-Hydroxybutanoyl-CoA:NADP+ oxidoreductase
   (R)-3-hydroxybutanoyl-CoA(4-) + NADP+ <-> Acetoacetyl-CoA + H+ + NADPH  (cytosol)
   Genes: (A1OC_RS03895 or A1OC_RS06850) or (A1OC_RS06850 or A1OC_RS03895)

2. formamidase, EC 3.5.1.49
   Formamide + H2O -> Formate + Ammonium  (cytosol)

3. Formate Dehydrogenase, EC 1.2.1.2
   Formate + NAD+ -> CO2 + NADH  (cytosol)
   Genes: A1OC_RS09655 or (A1OC_RS04390 or A1OC_RS04395) or A1OC_RS04380 or A1OC_RS04385 or A1OC_RS09650

4. Glyoxylate synthase, reversible, EC 2.3.3.9
   CoA + H+ + L-malate <-> Acetyl-CoA + glyoxylate + H2O  (cytosol)
   Genes: 1183154.3.175_44.peg

5. Glyoxylate Oxidase
   glyoxylate + H2O + NAD+ -> 2 H+ + NADH + oxalate(2-)  (cytosol)
   Genes: WP_005411658.1 or A1OC_RS10360 or WP_005409369.1 or A1OC_RS00650 or WP_005409674.1 or A1OC_RS15835

6. Glycolate dehydrogenase (NAD), EC 1.1.1.26
   glyoxylate + H+ + NADH -> glycolate + NAD+  (cytosol)
   Genes: (A1OC_RS06365 and A1OC_RS06365) or A1OC_RS06365

7. Glycolate Dehydrogenase (NADP), EC 1.1.1.79
   glyoxylate + H+ + NADPH -> glycolate + NADP+  (cytosol)
   Genes: A1OC_RS06365 and A1OC_RS06365

8. Glycerate Kinase, EC 2.7.1.165, 2.7.1.31
   ATP + D-glycerate -> D-Glycerate 2-phosphate + ADP + H+  (cytosol)
   Genes: WP_005409245.1 or A1OC_RS12395

9. hydroxypyruvate isomerase, EC 5.3.1.22
   3-hydroxypyruvate <-> 2-Hydroxy-3-oxopropanoate  (cytosol)
   Genes: WP_005408474.1 or A1OC_RS16505

10. Phosphoglycolate Phosphatase, EC 3.1.3.18
   2-phosphonatoglycolate(3-) + H2O -> glycolate + phosphate  (cytosol)
   Genes: A1OC_RS04610 or K7574_RS13940 [WP_005410378.1] or A1OC_RS19410

Genes: A1OC_RS03895, A1OC_RS06850, A1OC_RS09655, A1OC_RS04390, A1OC_RS04395, A1OC_RS04380, A1OC_RS04385, A1OC_RS09650, WP_005411658.1, A1OC_RS10360, WP_005409369.1, A1OC_RS00650, WP_005409674.1, A1OC_RS15835, 1183154.3.175_44.peg, WP_005409245.1, A1OC_RS12395, A1OC_RS06365, WP_005408474.1, A1OC_RS16505, A1OC_RS04610, K7574_RS13940, A1OC_RS19410